Acetyl-CoA biosynthesis in Helicobacter bizzozeronii CIII-1

Class: Metabolic intermediate biosynthesis. Proteins placed by automatic annotation (unreviewed entries).

Sub-pathway: acetyl-CoA from acetate
Step 1 of 2: acetate kinase (EC 2.7.2.1). Genes: ackA (HBZC1_15260, F8KP07)
  acetate + ATP = acetyl phosphate + ADP [RHEA:11352]
